Organism: Triticum dicoccoides
Source: MapMan bin assignment (PLAZA 5.0)

Genes assigned to this bin (27):
- LOC119266974 (metallothionein-like protein 1)
- LOC119270776 (metallothionein-like protein 2C)
- LOC119286084 (metallothionein-like protein 1)
- LOC119291823 (EC protein III)
- LOC119295891 (metallothionein-like protein 1)
- LOC119295967 (metallothionein-like protein 1)
- LOC119306570 (metallothionein-like protein 1)
- LOC119306615 (metallothionein-like protein 1)
- LOC119328312 (metallothionein-like protein 1)
- TRIDC1AG003730
- TRIDC1AG014000
- TRIDC1AG033960
- TRIDC1BG004490
- TRIDC1BG036170
- TRIDC1BG039430
- TRIDC1BG039480
- TRIDC3AG017120
- TRIDC3AG075200
- TRIDC3AG075260
- TRIDC3AG075290
- TRIDC3AG075300
- TRIDC3BG012770
- TRIDC3BG022540
- TRIDC3BG086540
- TRIDC3BG086620
- TRIDC3BG086630
- TRIDC4BG022240

MapMan bin: External stimuli response > toxic compounds > heavy metal > metallothionein
Identifier: 26.7.1.1
Parent bin: External stimuli response > toxic compounds > heavy metal
